Glycosphingolipid biosynthesis - lacto and neolacto series - Cynoglossus semilaevis (tongue sole)
KEGG pathway csem00601
Organism: Cynoglossus semilaevis (tongue sole) (Eukaryotes > Animals > Fishes > other Teleostei)
Derived from the reference map by orthology, which does not show that the pathway is active here.
Class: Metabolism > Glycan biosynthesis and metabolism

Glycosphingolipid biosynthesis, lacto-series, LacCer => Lc4Cer (module M00070, complete in this genome):
(1) Lactosylceramide => Lc3Cer. UDP-N-acetyl-D-glucosamine + Lactosylceramide <=> UDP + Lc3Cer (R05971, EC 2.4.1.206). Catalysed by beta-1,3-N-acetylglucosaminyltransferase 5: 103396140, 103399979.
(2) Lc3Cer => Lc4Cer. UDP-D-galactose + Lc3Cer <=> UDP + Lc4Cer (R06006, EC 2.4.1.86). Catalysed by beta-1,3-galactosyltransferase 1: 103389428, b3galt1b (103392170); beta-1,3-galactosyltransferase 2: 103378872, 103379671, 103383221, 103383227, 103390802, 103391482, 103395794, b3galt8 (103397575), b3galt2 (103399802).

Further reactions:
Lc3Cer => Paragloboside. UDP-D-galactose + Lc3Cer <=> UDP + Paragloboside (R05977, EC 2.4.1.275, 2.4.1.-). Catalysed by beta-1,4-galactosyltransferase 1: 103376904, b4galt1l (103390794); beta-1,4-galactosyltransferase 2: b4galt2 (103396367); beta-1,4-galactosyltransferase 3: 103377879, b4galt3 (103384643), 103388849; beta-1,4-galactosyltransferase 4: b4galt4 (103395579).
Lc4Cer => 3'-isoLM1. CMP-N-acetylneuraminate + Lc4Cer <=> CMP + 3'-isoLM1 (R06153, EC 2.4.3.6). Catalysed by N-acetyllactosaminide alpha-2,3-sialyltransferase (sialyltransferase 6): 103395857, st3gal3a (103399833); beta-galactoside alpha-2,3-sialyltransferase (sialyltransferase 4C): st3gal4 (103377685).
Paragloboside => nLc5Cer. UDP-N-acetyl-D-glucosamine + Paragloboside <=> UDP + nLc5Cer (R05975, EC 2.4.1.149). Catalysed by N-acetyllactosaminide beta-1,3-N-acetylglucosaminyltransferase: b3gnt2b (103387698), 103390298, 103391297, 103391307; beta-1,3-N-acetylglucosaminyltransferase 3: 103395334, 103395738, 103395759, 103399385.
nLc5Cer => nLc6Cer. UDP-D-galactose + nLc5Cer <=> UDP + nLc6Cer (R06033, EC 2.4.1.-). Catalysed by beta-1,4-galactosyltransferase 1: 103376904, b4galt1l; beta-1,4-galactosyltransferase 3: 103377879, b4galt3, 103388849; beta-1,4-galactosyltransferase 4: b4galt4.
nLc6Cer => nLc7Cer. UDP-N-acetyl-D-glucosamine + nLc6Cer <=> UDP + nLc7Cer (R05974, EC 2.4.1.149). Catalysed by N-acetyllactosaminide beta-1,3-N-acetylglucosaminyltransferase: b3gnt2b, 103390298, 103391297, 103391307; beta-1,3-N-acetylglucosaminyltransferase 3: 103395334, 103395738, 103395759, 103399385.
VI2Fuc-nLc6 => (Gal)3 (Glc)1 (GlcNAc)2 (LFuc)2 (Cer)1. GDP-L-fucose + VI2Fuc-nLc6 <=> GDP + G00081 (R06076, EC 2.4.1.152). Catalysed by 4-galactosyl-N-acetylglucosaminide 3-alpha-L-fucosyltransferase: fut9a (103378711), 103382673, 103382674, 103382681, 103382682, 103394628, 103394629, 103394631; galactoside alpha-1,3-fucosyltransferase 4: 103378464.
(Gal)3 (Glc)1 (GlcNAc)2 (LFuc)2 (Cer)1 => Trifucosyl Lewis y. GDP-L-fucose + G00081 <=> GDP + Trifucosyl Lewis y (R06227, EC 2.4.1.152, 2.4.1.-). Catalysed by 4-galactosyl-N-acetylglucosaminide 3-alpha-L-fucosyltransferase: fut9a, 103382673, 103382674, 103382681, 103382682, 103394628, 103394629, 103394631; galactoside alpha-1,3-fucosyltransferase 4: 103378464.
nLc6Cer => V3Fuc-nLc6Cer. GDP-L-fucose + nLc6Cer <=> GDP + V3Fuc-nLc6Cer (R06038, EC 2.4.1.152, 2.4.1.-). Catalysed by 4-galactosyl-N-acetylglucosaminide 3-alpha-L-fucosyltransferase: fut9a, 103382673, 103382674, 103382681, 103382682, 103394628, 103394629, 103394631; galactoside alpha-1,3-fucosyltransferase 4: 103378464.
V3Fuc-nLc6Cer => V3Fuc,III3Fuc-nLc6Cer. GDP-L-fucose + V3Fuc-nLc6Cer <=> GDP + V3Fuc,III3Fuc-nLc6Cer (R06221, EC 2.4.1.152, 2.4.1.-). Catalysed by 4-galactosyl-N-acetylglucosaminide 3-alpha-L-fucosyltransferase: fut9a, 103382673, 103382674, 103382681, 103382682, 103394628, 103394629, 103394631; galactoside alpha-1,3-fucosyltransferase 4: 103378464.
nLc6Cer => III3Fuc-nLc6Cer. GDP-L-fucose + nLc6Cer <=> GDP + III3Fuc-nLc6Cer (R06230, EC 2.4.1.152, 2.4.1.-). Catalysed by 4-galactosyl-N-acetylglucosaminide 3-alpha-L-fucosyltransferase: fut9a, 103382673, 103382674, 103382681, 103382682, 103394628, 103394629, 103394631; galactoside alpha-1,3-fucosyltransferase 4: 103378464.
IV2Fuc-nLc4Cer => III3,IV2Fuc-nLc4Cer. GDP-L-fucose + IV2Fuc-nLc4Cer <=> GDP + III3,IV2Fuc-nLc4Cer (R06095, EC 2.4.1.152, 2.4.1.-). Catalysed by 4-galactosyl-N-acetylglucosaminide 3-alpha-L-fucosyltransferase: fut9a, 103382673, 103382674, 103382681, 103382682, 103394628, 103394629, 103394631; galactoside alpha-1,3-fucosyltransferase 4: 103378464.
Paragloboside => III3Fuc-nLc4Cer. GDP-L-fucose + Paragloboside <=> GDP + III3Fuc-nLc4Cer (R06025, EC 2.4.1.152, 2.4.1.-). Catalysed by 4-galactosyl-N-acetylglucosaminide 3-alpha-L-fucosyltransferase: fut9a, 103382673, 103382674, 103382681, 103382682, 103394628, 103394629, 103394631; galactoside alpha-1,3-fucosyltransferase 4: 103378464.
Sialyl-3-paragloboside => 3',8'-LD1. CMP-N-acetylneuraminate + Sialyl-3-paragloboside <=> CMP + 3',8'-LD1 (R06032, EC 2.4.3.8). Catalysed by alpha-N-acetylneuraminate alpha-2,8-sialyltransferase (sialyltransferase 8A): st8sia1 (103382754).
Sialyl-3-paragloboside => IV3NeuAc,III3Fuc-nLc4Cer. GDP-L-fucose + Sialyl-3-paragloboside <=> GDP + IV3NeuAc,III3Fuc-nLc4Cer (R06075, EC 2.4.1.-). Catalysed by galactoside alpha-1,3-fucosyltransferase 4: 103378464; galactoside alpha-1,3-fucosyltransferase 7: fut7 (103389209).
nLc8Cer => (Gal)4 (Glc)1 (GlcNAc)3 (LFuc)1 (Cer)1. GDP-L-fucose + nLc8Cer <=> GDP + G00084 (R06039, EC 2.4.1.152, 2.4.1.-). Catalysed by 4-galactosyl-N-acetylglucosaminide 3-alpha-L-fucosyltransferase: fut9a, 103382673, 103382674, 103382681, 103382682, 103394628, 103394629, 103394631; galactoside alpha-1,3-fucosyltransferase 4: 103378464.
(Gal)4 (Glc)1 (GlcNAc)3 (LFuc)1 (Cer)1 => (Gal)4 (Glc)1 (GlcNAc)3 (LFuc)2 (Cer)1. GDP-L-fucose + G00084 <=> GDP + G00085 (R06222, EC 2.4.1.152, 2.4.1.-). Catalysed by 4-galactosyl-N-acetylglucosaminide 3-alpha-L-fucosyltransferase: fut9a, 103382673, 103382674, 103382681, 103382682, 103394628, 103394629, 103394631; galactoside alpha-1,3-fucosyltransferase 4: 103378464.
(Gal)4 (Glc)1 (GlcNAc)3 (LFuc)2 (Cer)1 => (Gal)4 (Glc)1 (GlcNAc)3 (LFuc)3 (Cer)1. GDP-L-fucose + G00085 <=> GDP + G00086 (R06224, EC 2.4.1.152, 2.4.1.-). Catalysed by 4-galactosyl-N-acetylglucosaminide 3-alpha-L-fucosyltransferase: fut9a, 103382673, 103382674, 103382681, 103382682, 103394628, 103394629, 103394631; galactoside alpha-1,3-fucosyltransferase 4: 103378464.

Modules complete in this genome:
Glycosphingolipid biosynthesis, lacto-series, LacCer => Lc4Cer (M00070)
Glycosphingolipid biosynthesis, neolacto-series, LacCer => nLc4Cer (M00071)
